# Tryptophan metabolism - Psychrobacter urativorans
KEGG pathway pur00380
Organism: Psychrobacter urativorans (Prokaryotes > Bacteria > other Gammaproteobacteria > Psychrobacter)
Genes are placed on KEGG's reference pathway by orthology. The organism may not use every step.
Class: Metabolism > Amino acid metabolism

## Reactions
* 3-Hydroxyanthranilate => Cinnavalininate. 2 3-Hydroxyanthranilate + 4 Oxygen <=> Cinnavalininate + 2 Superoxide + 2 Hydrogen peroxide + 2 H+ (R02670, EC 1.11.1.6). Catalysed by catalase: AOC03_09200, AOC03_03425.
* Indole-3-acetaldehyde => Indole-3-acetate. Indole-3-acetaldehyde + NAD+ + H2O <=> Indole-3-acetate + NADH + H+ (R02678, EC 1.2.1.3). Catalysed by aldehyde dehydrogenase (NAD+): AOC03_11820.
* (Indol-3-yl)acetamide => Indole-3-acetate. (Indol-3-yl)acetamide + H2O <=> Indole-3-acetate + Ammonia (R03096, EC 3.5.1.4). Catalysed by amidase: AOC03_08605.
* 3-Hydroxykynurenamine => 4,8-Dihydroxyquinoline. 3-Hydroxykynurenamine + Oxygen <=> 4,8-Dihydroxyquinoline + Ammonia + Hydrogen peroxide (R04907, EC 1.4.3.4). Catalysed by monoamine oxidase: AOC03_01935, AOC03_01950.
* 2-Oxoadipate => Glutaryl-CoA. 2-Oxoadipate + CoA + NAD+ <=> Glutaryl-CoA + CO2 + NADH + H+ (R01933, EC 1.2.1.-). Catalysed by dihydrolipoyl dehydrogenase: AOC03_06975, AOC03_10330; 2-oxoglutarate dehydrogenase E2 component (dihydrolipoamide succinyltransferase): AOC03_06970.
* Crotonoyl-CoA => (S)-3-Hydroxybutanoyl-CoA. (S)-3-Hydroxybutanoyl-CoA <=> Crotonoyl-CoA + H2O (R03026, EC 4.2.1.17). Catalysed by 3-hydroxyacyl-CoA dehydrogenase / enoyl-CoA hydratase / 3-hydroxybutyryl-CoA epimerase / enoyl-CoA isomerase: fadB (AOC03_05160).
* (S)-3-Hydroxybutanoyl-CoA => Acetoacetyl-CoA. (S)-3-Hydroxybutanoyl-CoA + NAD+ <=> Acetoacetyl-CoA + NADH + H+ (R01975, EC 1.1.1.35). Catalysed by 3-hydroxyacyl-CoA dehydrogenase / enoyl-CoA hydratase / 3-hydroxybutyryl-CoA epimerase / enoyl-CoA isomerase: fadB.
* Acetoacetyl-CoA => Acetyl-CoA. 2 Acetyl-CoA <=> CoA + Acetoacetyl-CoA (R00238, EC 2.3.1.9). Catalysed by acetyl-CoA C-acetyltransferase: AOC03_11265, AOC03_07860.
* 5-Hydroxykynurenamine => 4,6-Dihydroxyquinoline. 5-Hydroxykynurenamine + H2O + Oxygen <=> 4,6-Dihydroxyquinoline + Ammonia + Hydrogen peroxide + H2O (R04908, EC 1.4.3.4). Catalysed by monoamine oxidase: AOC03_01935, AOC03_01950.
* Serotonin => 5-Hydroxyindoleacetaldehyde. Serotonin + H2O + Oxygen <=> 5-Hydroxyindoleacetaldehyde + Ammonia + Hydrogen peroxide (R02908, EC 1.4.3.4). Catalysed by monoamine oxidase: AOC03_01935, AOC03_01950.
* 5-Hydroxyindoleacetaldehyde => 5-Hydroxyindoleacetate. 5-Hydroxyindoleacetaldehyde + NAD+ + H2O <=> 5-Hydroxyindoleacetate + H+ + NADH (R04903, EC 1.2.1.3). Catalysed by aldehyde dehydrogenase (NAD+): AOC03_11820.
* Tryptamine => Indole-3-acetaldehyde. Tryptamine + H2O + Oxygen <=> Indole-3-acetaldehyde + Ammonia + Hydrogen peroxide (R02173, EC 1.4.3.4). Catalysed by monoamine oxidase: AOC03_01935, AOC03_01950.
